Coenzyme metabolism > FMN/FAD biosynthesis > bifunctional GTP cyclohydrolase II (RibA) and DHBP synthase (RibB)
Helianthus annuus, MapMan bin assignment (PLAZA 5.0)

Identifier: 7.10.3
Parent bin: Coenzyme metabolism > FMN/FAD biosynthesis

Genes assigned to this bin (3):
- HanXRQChr10g0303591
- HanXRQChr16g0514351
- HanXRQChr10g0303601
